Aminoacyl-tRNA biosynthesis in Butyricimonas sp. Marseille-P3923 (metagenomic species pangenome msp_0088)
Subsystem of Gut microbiome atlas model msp_0088, a genome-scale metabolic model of Butyricimonas sp. Marseille-P3923 (metagenomic species pangenome msp_0088). It holds 18 reactions.
The model file names no subsystems; reactions are grouped by the subsystem or pathway that their identifiers have in BiGG, VMH, KEGG or MetaCyc, so a group may be only a fragment of its pathway.

- ATP + H+ + L-Tyrosine + tRNA(Tyr) → PPi + AMP + L-Tyrosyl-tRNA(Tyr) in the cytosol. L-Tyrosine:tRNA(Tyr) ligase (AMP-forming) (EC 6.1.1.1), no gene assigned.
- ATP + L-Alanine + H+ + tRNA(Ala) → PPi + AMP + L-Alanyl-tRNA in the cytosol. L-Alanine:tRNA(Ala) ligase (AMP-forming) (EC 6.1.1.7), no gene assigned.
- ATP + L-Arginine + H+ + tRNA(Arg) → PPi + AMP + L-Arginyl-tRNA in the cytosol. L-Arginine:tRNA(Arg) ligase (AMP-forming) (EC 6.1.1.19), no gene assigned.
- ATP + H+ + L-Asparagine + tRNA(Asn) → PPi + AMP + Asn-tRNA(Asn) in the cytosol. L-Asparagine:tRNA(Asn) ligase (AMP-forming) (EC 6.1.1.22), no gene assigned.
- ATP + H+ + L-Cysteine + tRNA(Cys) → PPi + AMP + L-Cysteinyl-tRNA(Cys) in the cytosol. L-Cysteine:tRNA(Cys) ligase (AMP-forming) (EC 6.1.1.16), no gene assigned.
- ATP + L-Glutamine + H+ + tRNA(Gln) → PPi + AMP + Gln-tRNA(Gln) in the cytosol. L-Glutamine:tRNA(Gln) ligase (AMP-forming) (EC 6.1.1.18), no gene assigned.
- ATP + Glycine + H+ + tRNA(Gly) → PPi + AMP + Glycyl-tRNA(Gly) in the cytosol. Glycine:tRNA(Gly) ligase (AMP-forming) (EC 6.1.1.14), no gene assigned.
- ATP + H+ + L-Histidine + tRNA(His) → PPi + AMP + L-Histidyl-tRNA(His) in the cytosol. L-Histidine:tRNA(His) ligase (AMP-forming) (EC 6.1.1.21), no gene assigned.
- ATP + H+ + L-Isoleucine + tRNA(Ile) → PPi + AMP + L-Isoleucyl-tRNA(Ile) in the cytosol. L-Isoleucine:tRNA(Ile) ligase (AMP-forming) (EC 6.1.1.5), no gene assigned.
- ATP + H+ + L-Leucine + tRNA(Leu) → PPi + AMP + L-Leucyl-tRNA in the cytosol. L-Leucine:tRNA(Leu) ligase (AMP-forming) (EC 6.1.1.4), no gene assigned.
- ATP + L-Methionine + H+ + tRNA(Met) → PPi + AMP + L-Methionyl-tRNA in the cytosol. L-Methionine:tRNAMet ligase (AMP-forming) (EC 6.1.1.10), no gene assigned.
- ATP + L-Phenylalanine + H+ + tRNA(Phe) → PPi + AMP + L-Phenylalanyl-tRNA(Phe) in the cytosol. L-Phenylalanine:tRNA(Ala) ligase (AMP-forming) (EC 6.1.1.20), no gene assigned.
- ATP + H+ + L-Proline + tRNA(Pro) → PPi + AMP + L-Prolyl-tRNA(Pro) in the cytosol. L-Proline:tRNA(Pro) ligase (AMP-forming) (EC 6.1.1.15), no gene assigned.
- ATP + L-Serine + tRNA(Ser) → PPi + AMP + L-Seryl-tRNA(Ser) in the cytosol. L-Serine:tRNA(Ser) ligase (AMP-forming) (EC 6.1.1.11), no gene assigned.
- ATP + L-Threonine + tRNA(Thr) → PPi + AMP + L-Threonyl-tRNA(Thr) in the cytosol. L-Threonine:tRNA(Thr) ligase (AMP-forming) (EC 6.1.1.3), no gene assigned.
- ATP + L-Tryptophan + H+ + tRNA(Trp) → PPi + AMP + L-Tryptophanyl-tRNA(Trp) in the cytosol. L-Tryptophan -tRNA(Trp) ligase (AMP-forming) (EC 6.1.1.2), no gene assigned.
- ATP + H+ + L-Valine + tRNA(Val) → PPi + AMP + L-Valyl-tRNA(Val) in the cytosol. L-Valine:tRNAVal ligase (AMP-forming) (EC 6.1.1.9), no gene assigned.
- ATP + L-Aspartate + H+ + tRNA(Asp) → PPi + AMP + L-Aspartyl-tRNA(Asp) in the cytosol. L-Aspartate:tRNA(Asp) ligase (AMP-forming) (EC 6.1.1.12, 6.1.1.23), no gene assigned.